Pathway: Homologous recombination - Megalobrama amblycephala (Wuchang bream)
KEGG pathway mamb03440
Organism: Megalobrama amblycephala (Wuchang bream) (Eukaryotes > Animals > Fishes > Cypriniformes)
Derived from the reference map by orthology, which does not show that the pathway is active here.
Class: Genetic Information Processing > Replication and repair

[Interactions and regulation (reference wiring, genes placed by orthology)]
* 125252158 [RAD50] binds mre11a and rbbp8.
* 125252158 [RAD50] is linked to nbn (relation type not given).
* rbbp8 binds mre11a.
* brip1 binds topbp1.
* babam1 binds babam2, brcc3 and abraxas1.
* babam1 is linked to uimc1 (relation type not given).
* palb2 binds brca2.
* brca2 binds sem1.
* sycp3 inhibits brca2.

[Genes]
* 125277554: polyribonucleotide nucleotidyltransferase 1, mitochondrial isoform X1 [K00962; EC 2.7.7.8]
* cdk1 (125268849): cyclin-dependent kinase 1 [K02087; EC 2.7.11.22, 2.7.11.23]
* cdk2 (125256455): cyclin-dependent kinase 2 isoform X1 [K02206; EC 2.7.11.22]
* mcm5 (125248655): DNA replication licensing factor MCM5 [K02209; EC 5.6.2.3]
* mcm7 (125267410): DNA replication licensing factor MCM7 [K02210; EC 5.6.2.3]
* mcm4 (125258622): DNA replication licensing factor MCM4 [K02212; EC 5.6.2.3]
* chek1 (125253492): serine/threonine-protein kinase Chk1 isoform X1 [K02216; EC 2.7.11.1]
* pold1 (125279432): DNA polymerase delta catalytic subunit [K02327; EC 2.7.7.7]
* pold2 (125280208): DNA polymerase delta subunit 2 [K02328]
* mcm2 (125263370): DNA replication licensing factor MCM2 [K02540; EC 5.6.2.3]
* mcm3 (125278224): DNA replication licensing factor MCM3 [K02541; EC 5.6.2.3]
* mcm3l (125279120): MCM3 minichromosome maintenance deficient 3 (S. cerevisiae), like isoform X1 [K02541; EC 5.6.2.3]
* mcm6l (125250169): MCM6 minichromosome maintenance deficient 6, like [K02542; EC 5.6.2.3]
* mcm6 (125274326): LOW QUALITY PROTEIN: DNA replication licensing factor MCM6 [K02542; EC 5.6.2.3]
* rad1 (125249429): cell cycle checkpoint protein RAD1 [K02830; EC 3.1.11.2]
* ssbp1 (125244854): single-strand DNA-binding protein [K03111]
* top3b (125267339): DNA topoisomerase 3-beta-1 [K03165; EC 5.6.2.1]
* top3a (125269379): DNA topoisomerase 3-alpha [K03165; EC 5.6.2.1]
* pold3 (125252915): DNA polymerase delta subunit 3 [K03504]
* pold4 (125272225): DNA polymerase delta subunit 4 [K03505]
* 125265599: cellular tumor antigen p53-like [K04451]
* tp53 (125266618): cellular tumor antigen p53 isoform X1 [K04451]
* rad51 (125278486): DNA repair protein RAD51 homolog 1 [K04482]
* atm (125248362): serine-protein kinase ATM [K04728; EC 2.7.11.1]
* atr (125250462): LOW QUALITY PROTEIN: serine/threonine-protein kinase ATR [K06640; EC 2.7.11.1]
* chek2 (125267298): serine/threonine-protein kinase Chk2 [K06641; EC 2.7.11.1]
* rad17 (125266692): cell cycle checkpoint protein [K06662]
* rpa1 (125249165): replication protein A 70 kDa DNA-binding subunit [K07466]
* mlh1 (125276705): DNA mismatch repair protein MLH1 [K08734]
* msh6 (125276449): DNA mismatch repair protein MSH6 [K08737]
* brca2 (125248529): LOW QUALITY PROTEIN: breast cancer type 2 susceptibility protein [K08775]
* mus81 (125265506): crossover junction endonuclease MUS81 [K08991; EC 3.1.22.-]
* slx4 (125263712): structure-specific endonuclease subunit SLX4 [K10484]
* ube2nb (125244340): ubiquitin-conjugating enzyme E2Nb [K10580; EC 2.3.2.23]
* ube2na (125254826): ubiquitin-conjugating enzyme E2Na [K10580; EC 2.3.2.23]
* herc2 (125273660): E3 ubiquitin-protein ligase HERC2 isoform X1 [K10595; EC 2.3.2.26]
* rad18 (125273825): E3 ubiquitin-protein ligase RAD18 isoform X1 [K10627; EC 2.3.2.27]
* rnf8 (125278543): E3 ubiquitin-protein ligase rnf8 isoform X1 [K10667; EC 2.3.2.27]
* bard1 (125270589): BRCA1-associated RING domain protein 1 isoform X1 [K10683]
* ube2v1 (125256582): ubiquitin-conjugating enzyme E2 variant [K10704]
* ube2v2 (125257557): ubiquitin-conjugating enzyme E2 variant [K10704]
* topbp1 (125257699): topoisomerase (DNA) II binding protein 1 [K10728]
* recql4 (125276085): ATP-dependent DNA helicase Q4 [K10730; EC 5.6.2.4]
* rpa2 (125242833): replication factor A2 [K10739]
* rpa3 (125274720): replication factor A3 [K10740]
* dna2 (125276834): DNA replication ATP-dependent helicase/nuclease DNA2 isoform X1 [K10742; EC 5.6.2.3, 3.1.-.-]
* exo1 (125268725): exonuclease 1 [K10746; EC 3.1.-.-]
* lig1 (125250906): LOW QUALITY PROTEIN: DNA ligase 1 [K10747; EC 6.5.1.1, 6.5.1.6, 6.5.1.7]
* mre11a (125249653): double-strand break repair protein MRE11 [K10865]
* 125252158: DNA repair protein RAD50-like isoform X1 [K10866; EC 3.6.-.-]
* nbn (125243318): nibrin [K10867]
* rad51b (125279015): RAD51-like protein 1 [K10869]
* rad51c (125262207): RAD51-like protein 2 [K10870]
* rad51d (125267700): RAD51-like protein 3 [K10871]
* rad52 (125247816): DNA repair and recombination protein RAD52 [K10873]
* rad54l (125274098): DNA repair and recombination protein RAD54 and RAD54-like protein [K10875; EC 5.6.2.-]
* rad54b (125280851): DNA repair and recombination protein RAD54B [K10877; EC 5.6.2.-]
* xrcc2 (125257950): DNA-repair protein XRCC2 [K10879]
* xrcc3 (125277975): DNA-repair protein XRCC3 [K10880]
* sem1 (125274991): 26S proteasome complex subunit SEM1 [K10881]
* fancm (125269206): fanconi anemia group M protein [K10896]
* palb2 (125272723): partner and localizer of BRCA2 [K10897]
* wrn (125256286): Werner syndrome ATP-dependent helicase homolog [K10900; EC 5.6.2.4]
* blm (125253821): Bloom syndrome protein homolog isoform X1 [K10901; EC 5.6.2.4]
* recql5 (125264584): ATP-dependent DNA helicase Q5 [K10902; EC 5.6.2.4]
* hus1 (125252599): HUS1 checkpoint protein [K10903]
* 125263626: ATR interacting protein [K10905]
* rmi1 (125280347): RecQ-mediated genome instability protein 1 [K10990]
* rad9a (125258992): cell cycle checkpoint control protein RAD9A [K10994; EC 3.1.11.2]
* rtel1 (125256843): LOW QUALITY PROTEIN: regulator of telomere elongation helicase 1 [K11136; EC 5.6.2.3]
* 125246607: histone H2A-like [K11251]
* 125246608: histone H2A-like [K11251]
* 125246609: histone H2A-like [K11251]
* 125246610: histone H2A-like [K11251]
* 125246611: histone H2A-like [K11251]
* 125246612: histone H2A-like [K11251]
* 125246613: histone H2A-like [K11251]
* 125246614: histone H2A-like [K11251]
* 125246615: histone H2A-like [K11251]
* 125246616: histone H2A-like [K11251]
* 125246617: histone H2A-like [K11251]
* 125246618: histone H2A-like [K11251]
* 125246619: histone H2A-like [K11251]
* 125247293: histone H2A-like [K11251]
* 125247294: histone H2A-like [K11251]
* 125247295: histone H2A-like [K11251]
* 125247351: histone H2A-like [K11251]
* 125247352: histone H2A [K11251]
* 125247980: histone H2A-like [K11251]
* 125249345: histone H2A-like [K11251]
* 125252954: core histone macro-H2A.1 [K11251]
* 125253777: histone H2A-like [K11251]
* 125253778: histone H2A-like [K11251]
* 125253779: histone H2A-like [K11251]
* 125254334: histone H2A-like [K11251]
* 125254401: histone H2A-like [K11251]
* 125254590: histone H2A-like [K11251]
* 125254591: histone H2A-like [K11251]
* 125254670: histone H2A-like [K11251]
* 125258318: histone H2A-like [K11251]
* 125262140: histone H2A [K11251]
* 125262407: histone H2A.V [K11251]
* 125262679: histone H2AX-like [K11251]
* 125264158: histone H2A-like [K11251]
* 125264199: histone H2A-like [K11251]
* 125265260: histone H2A-like [K11251]
* 125265262: histone H2A-like [K11251]
* 125265348: histone H2A-like [K11251]
* 125265349: histone H2A-like [K11251]
* 125265605: histone H2A.Z [K11251]
* 125265643: histone H2A-like [K11251]
* 125265645: histone H2A-like [K11251]
* 125265646: histone H2A-like [K11251]
* 125265903: histone H2A-like [K11251]
* 125265904: histone H2A-like [K11251]
* 125265905: histone H2A-like [K11251]
* 125265906: histone H2A-like [K11251]
* 125266767: histone H2AX [K11251]
* 125267352: histone H2A.V [K11251]
* 125273028: histone H2A, sperm [K11251]
* 125276682: core histone macro-H2A.2 [K11251]
* pds5b (125248353): LOW QUALITY PROTEIN: sister chromatid cohesion protein PDS5 homolog B [K11267]
* pds5a (125272664): sister chromatid cohesion protein PDS5 homolog A isoform X1 [K11267]
* 125246585: histone H1-like [K11275]
* 125246588: histone H1-like [K11275]
* 125246589: histone H1-like [K11275]
* 125246590: histone H1-like [K11275]
* 125246591: histone H1-like [K11275]
* 125246592: histone H1-like [K11275]
* 125246593: histone H1-like [K11275]
* 125246594: histone H1-like [K11275]
* 125246651: histone H1-like [K11275]
* 125246652: histone H1-like [K11275]
* 125246653: histone H1-like [K11275]
* 125247273: histone H1-like [K11275]
* 125247274: histone H1-like [K11275]
* 125247312: histone H1-like [K11275]
* 125247348: histone H1-like [K11275]
* 125247358: histone H1-like [K11275]
* 125247984: histone H1-like [K11275]
* 125249343: histone H1-like [K11275]
* 125253769: histone H1-like [K11275]
* 125253770: histone H1-like [K11275]
* 125253789: histone H1-like [K11275]
* 125254298: histone H1-like [K11275]
* 125254597: histone H1-like [K11275]
* 125254598: histone H1-like [K11275]
* 125254668: histone H1-like [K11275]
* 125257807: histone H1.0-B [K11275]
* 125258314: histone H1-like [K11275]
* 125258315: histone H1-like [K11275]
* 125264160: histone H1-like [K11275]
* 125265258: histone H1-like [K11275]
* zgc:110425 (125265344): histone H1 [K11275]
* 125265640: histone H1-like [K11275]
* 125265641: histone H1-like [K11275]
* 125265897: histone H1-like [K11275]
* 125265898: histone H1-like [K11275]
* 125265919: histone H1-like [K11275]
* 125265922: histone H1-like [K11275]
* 125266507: histone H1 [K11275]
* h1-10 (125273785): histone H1.10 [K11275]
* 125280686: histone H1.3-like [K11275]
* brcc3 (125253009): lys-63-specific deubiquitinase BRCC36 [K11864; EC 3.4.19.-]
* babam2 (125269158): BRISC and BRCA1-A complex member 2 isoform X1 [K12173]
* slx1b (125265615): structure-specific endonuclease subunit SLX1 [K15078; EC 3.6.1.-]
* pif1 (125251275): ATP-dependent DNA helicase PIF1 [K15255; EC 5.6.2.3]
* gen1 (125245597): holliday junction resolvase GEN1/YEN1 [K15338; EC 3.1.-.-]
* brip1 (125248518): Fanconi anemia group J protein isoform X1 [K15362; EC 5.6.2.3]
* rmi2 (125270028): RecQ-mediated genome instability protein 2 [K15365]
* pias4b (125251035): E3 SUMO-protein ligase PIAS4b isoform X1 [K16065; EC 2.3.2.27]
* pias4a (125263786): E3 SUMO-protein ligase PIAS4-A [K16065; EC 2.3.2.27]
* sycp3 (125247433): synaptonemal complex protein 3 [K19528]
* rbbp8 (125258354): DNA endonuclease RBBP8 [K20773; EC 3.1.-.-]
* abraxas1 (125252413): BRCA1-A complex subunit Abraxas [K20774]
* uimc1 (125252137): BRCA1-A complex subunit RAP80 [K20775]
* babam1 (125256777): BRISC and BRCA1-A complex member 1 [K20776]
* rnf168 (125248487): LOW QUALITY PROTEIN: E3 ubiquitin-protein ligase rnf168 [K20779; EC 2.3.2.31]
* mdc1 (125242880): mediator of DNA damage checkpoint protein 1 [K20780]
* tp53bp1 (125265096): tumor suppressor p53-binding protein 1 [K20915]
* nsmce2 (125243372): E3 SUMO-protein ligase NSE2 isoform X1 [K22756; EC 2.3.2.-]
* fignl1 (125276653): fidgetin-like protein 1 [K22766; EC 5.6.2.-]
* smc5 (125258066): structural maintenance of chromosomes protein 5 [K22803]
* smc6 (125250590): structural maintenance of chromosomes protein 6 [K22804]
* smc6 (125268348): structural maintenance of chromosomes protein 6 [K22804]
* spidr (125257552): DNA repair-scaffolding protein [K22806]
* nsmce1 (125270108): non-structural maintenance of chromosomes element 1 homolog [K22817; EC 2.3.2.27]
* ndnl2 (125260043): non-structural maintenance of chromosomes element 3 [K22823]
* nsmce4a (125276982): non-structural maintenance of chromosomes element 4 [K22825]
* zswim7 (125267958): zinc finger SWIM domain-containing protein 7 [K25770]
